Sphingolipid metabolism in Rostratula benghalensis

Class: Lipid metabolism. Proteins placed by automatic annotation (unreviewed entries).

Member: sphingomyelin phosphodiesterase (EC 3.1.4.12). Genes: Smpd3 (ROSBEN_R02558, A0A7L0D4Z4)
  a sphingomyelin + H2O = phosphocholine + an N-acylsphing-4-enine + H(+) [RHEA:19253]
  an N-(acyl)-sphingosylphosphocholine + H2O = an N-acyl-sphingoid base + phosphocholine + H(+) [RHEA:45300]
  1-hexadecanoyl-sn-glycero-3-phosphocholine + H2O = 1-hexadecanoyl-sn-glycerol + phosphocholine + H(+) [RHEA:41119]
  1-O-octadecyl-sn-glycero-3-phosphocholine + H2O = 1-O-octadecyl-sn-glycerol + phosphocholine + H(+) [RHEA:39923]
  a sphingosylphosphocholine + H2O = a sphingoid base + phosphocholine + H(+) [RHEA:45296]
  N-(hexadecanoyl)-sphing-4-enine-1-phosphocholine + H2O = N-hexadecanoylsphing-4-enine + phosphocholine + H(+) [RHEA:45644]
  N-(15Z-tetracosenoyl)sphing-4-enine-1-phosphocholine + H2O = N-(15Z-tetracosenoyl)-sphing-4-enine + phosphocholine + H(+) [RHEA:45320]
  N-(tetracosanoyl)-sphing-4-enine-1-phosphocholine + H2O = N-tetracosanoyl-sphing-4-enine + phosphocholine + H(+) [RHEA:45324]
Member: ceramidase (EC 3.5.1.23). Genes: Acer2 (ROSBEN_R11272, A0A7L0CUR8), Acer3 (ROSBEN_R06684, A0A7L0D5J0), Acer1 (ROSBEN_R08417, A0A7L0DEU1)
  an N-acylsphing-4-enine + H2O = sphing-4-enine + a fatty acid [RHEA:20856]
  N-(9Z-octadecenoyl)-sphing-4-enine + H2O = sphing-4-enine + (9Z)-octadecenoate [RHEA:41299]
  an N-acylsphinganine + H2O = sphinganine + a fatty acid [RHEA:33551]
Member. Genes: Cers3 (ROSBEN_R03877, A0A7L0CXU7), Cers6 (ROSBEN_R13348, A0A7L0D045), Cers4_1 (ROSBEN_R06401, A0A7L0DAS7), Cers4_0 (ROSBEN_R06387, A0A7L0DBG7), Cers5 (ROSBEN_R08559, A0A7L0DEW8)
  sphinganine + octadecanoyl-CoA = N-(octadecanoyl)-sphinganine + CoA + H(+) [RHEA:36547]
Member. Genes: Ugcg (ROSBEN_R06933, A0A7L0DE87)
  UDP-alpha-D-xylose + an N-acylsphing-4-enine = a beta-D-xylosyl-(1<->1')-N-acylsphing-4-enine + UDP + H(+) [RHEA:70243]
  N-(9Z-octadecenoyl)-sphing-4-enine + UDP-alpha-D-xylose = beta-D-xylosyl-(1<->1')-N-(9Z-octadecenoyl)-sphing-4-enine + UDP + H(+) [RHEA:70247]
Other members. Genes: Sptssa (ROSBEN_R09211, A0A7L0CJG0), Sptssb_1 (ROSBEN_R09155, A0A7L0CUG4), Sptssb_0 (ROSBEN_R00299, A0A7L0CWL6)
